Organism: Clostridium tagluense. Proteins placed by automatic annotation (unreviewed entries).

Member: N-acetylglucosaminyldiphosphoundecaprenol N-acetyl-beta-D-mannosaminyltransferase (EC 2.4.1.187). Genes: tagA (Ctaglu_29880, A0A401UP94), Ctaglu_31800 (A0A401UPV9)
  UDP-N-acetyl-alpha-D-mannosamine + N-acetyl-alpha-D-glucosaminyl-di-trans,octa-cis-undecaprenyl diphosphate = N-acetyl-beta-D-mannosaminyl-(1->4)-N-acetyl-alpha-D-glucosaminyl di-trans,octa-cis-undecaprenyl diphosphate + UDP + H(+) [RHEA:16053]

Pathway: teichoic acid biosynthesis (cell wall biogenesis) in Clostridium tagluense.
